L-methionine biosynthesis via salvage pathway in Helcobacillus massiliensis

Class: Amino-acid biosynthesis. Proteins placed by automatic annotation (unreviewed entries).

Sub-pathway: L-methionine from S-methyl-5-thio-alpha-D-ribose 1-phosphate
Step 3 of 6: acireductone synthase (EC 3.1.3.77). Genes: mtnC (FHX50_002254, A0A839R1Q2)
  5-methylsulfanyl-2,3-dioxopentyl phosphate + H2O = 1,2-dihydroxy-5-(methylsulfanyl)pent-1-en-3-one + phosphate [RHEA:21700]
Step 5 of 6: acireductone dioxygenase (Fe(2+)-requiring) (EC 1.13.11.54); acireductone dioxygenase (Ni(2+)-requiring) (EC 1.13.11.53). Genes: mtnD (FHX50_002255, A0A839QWD6)
  1,2-dihydroxy-5-(methylsulfanyl)pent-1-en-3-one + O2 = 4-methylsulfanyl-2-oxobutanoate + formate + 2 H(+) [RHEA:24504]
  1,2-dihydroxy-5-(methylsulfanyl)pent-1-en-3-one + O2 = 3-(methylsulfanyl)propanoate + CO + formate + 2 H(+) [RHEA:14161]

Not placed at a step:
Other members. Genes: FHX50_002311 (A0A839QUP1)
